Organism: Spongiactinospora gelatinilytica. Proteins placed by automatic annotation (unreviewed entries).

Member: 6-carboxytetrahydropterin synthase (EC 4.1.2.50). Genes: C1I98_23000 (A0A2W2FR64), C1I98_17050 (A0A2W2G898), C1I98_20330 (A0A2W2GXS7)
  7,8-dihydroneopterin 3'-triphosphate + H2O = 6-carboxy-5,6,7,8-tetrahydropterin + triphosphate + acetaldehyde + 2 H(+) [RHEA:27966]
Member: 7-carboxy-7-deazaguanine synthase (EC 4.3.99.3). Genes: queE (C1I98_17045, A0A2W2GPI7), queE (C1I98_20335, A0A2W2H714), queE (C1I98_23005, A0A2W2HLM9)
  6-carboxy-5,6,7,8-tetrahydropterin + H(+) = 7-carboxy-7-carbaguanine + NH4(+) [RHEA:27974]
Member: 7-cyano-7-deazaguanine synthase (EC 6.3.4.20). Genes: queC (C1I98_22995, A0A2W2FVT2), queC (C1I98_17055, A0A2W2H3K3)
  7-carboxy-7-carbaguanine + NH4(+) + 2 ATP = 7-cyano-7-carbaguanine + 2 AMP + 2 diphosphate + 2 H(+) [RHEA:27982]

Pathway: 7-cyano-7-deazaguanine biosynthesis (purine metabolism) in Spongiactinospora gelatinilytica.
